A KEGG organism pathway
Organism: Streptomyces broussonetiae (Prokaryotes > Bacteria > Actinomycetota > Streptomyces)
The steps and any description are KEGG's general ones. This genome's genes are matched to them by orthology.
Only part of this genome's gene assignments is listed here.

[Reaction sequence 1 (genes listed for only part of it)]
1) D-Ribulose 5-phosphate + Formaldehyde => D-arabino-Hex-3-ulose 6-phosphate. Reaction R05338.
2) D-arabino-Hex-3-ulose 6-phosphate => D-Fructose 6-phosphate. Reaction R05339.
3) D-Fructose 6-phosphate => D-Fructose 1,6-bisphosphate. ATP + D-Fructose 6-phosphate <=> ADP + D-Fructose 1,6-bisphosphate (R00756, EC 2.7.1.11). Catalysed by ATP-dependent phosphofructokinase / diphosphate-dependent phosphofructokinase: GQF42_08520, GQF42_13580, GQF42_29660.
4) D-Fructose 1,6-bisphosphate <=> D-Glyceraldehyde 3-phosphate. D-Fructose 1,6-bisphosphate <=> Glycerone phosphate + D-Glyceraldehyde 3-phosphate (R01068, EC 4.1.2.13). Catalysed by fructose-bisphosphate aldolase, class II: GQF42_06935.

[Further reactions]
  Glycine => L-Serine. 5,10-Methylenetetrahydrofolate + Glycine + H2O <=> Tetrahydrofolate + L-Serine (R00945, EC 2.1.2.1). Catalysed by glycine hydroxymethyltransferase: GQF42_41655.
  Phosphoenolpyruvate => Oxaloacetate. Orthophosphate + Oxaloacetate <=> H2O + Phosphoenolpyruvate + CO2 (R00345, EC 4.1.1.31). Catalysed by phosphoenolpyruvate carboxylase: GQF42_19395.
  (2S)-2-Phospholactate => (2S)-Lactyl-2-diphospho-5'-guanosine. (2S)-2-Phospholactate + GTP <=> (2S)-Lactyl-2-diphospho-5'-guanosine + Diphosphate (R09397, EC 2.7.7.68). Catalysed by 2-phospho-L-lactate/phosphoenolpyruvate guanylyltransferase: cofC (GQF42_30560).
  (2S)-Lactyl-2-diphospho-5'-guanosine + 7,8-Didemethyl-8-hydroxy-5-deazariboflavin => Coenzyme F420-0. 7,8-Didemethyl-8-hydroxy-5-deazariboflavin + (2S)-Lactyl-2-diphospho-5'-guanosine <=> Coenzyme F420-0 + GMP (R09398, EC 2.7.8.28). Catalysed by LPPG:FO 2-phospho-L-lactate transferase: GQF42_18830.
  D-Fructose 1,6-bisphosphate => D-Fructose 6-phosphate. D-Fructose 1,6-bisphosphate + H2O <=> D-Fructose 6-phosphate + Orthophosphate (R00762, EC 3.1.3.11). Catalysed by fructose-1,6-bisphosphatase II: glpX (GQF42_27710).
  3-Phosphonooxypyruvate => O-Phospho-L-serine. O-Phospho-L-serine + 2-Oxoglutarate <=> 3-Phosphonooxypyruvate + L-Glutamate (R04173, EC 2.6.1.52). Catalysed by phosphoserine aminotransferase: serC (GQF42_20680).
  L-Serine => 5,10-Methylenetetrahydromethanopterin. L-Serine + 5,6,7,8-Tetrahydromethanopterin <=> 5,10-Methylenetetrahydromethanopterin + Glycine + H2O (R09099, EC 2.1.2.1). Catalysed by glycine hydroxymethyltransferase: GQF42_41655.
  2-Phospho-D-glycerate <=> 3-Phospho-D-glycerate (R01518, EC 5.4.2.11). Catalysed by 2,3-bisphosphoglycerate-dependent phosphoglycerate mutase: GQF42_21200.
  Phosphoenolpyruvate => Enolpyruvoyl-2-diphospho-5'-guanosine. Phosphoenolpyruvate + GTP <=> Enolpyruvoyl-2-diphospho-5'-guanosine + Diphosphate (R12646, EC 2.7.7.105). Catalysed by 2-phospho-L-lactate/phosphoenolpyruvate guanylyltransferase: cofC.
  Enolpyruvoyl-2-diphospho-5'-guanosine + 7,8-Didemethyl-8-hydroxy-5-deazariboflavin => Dehydro coenzyme F420-0. Enolpyruvoyl-2-diphospho-5'-guanosine + 7,8-Didemethyl-8-hydroxy-5-deazariboflavin <=> GMP + Dehydro coenzyme F420-0 (R12648, EC 2.7.8.28). Catalysed by LPPG:FO 2-phospho-L-lactate transferase: GQF42_18830.
  Formate => CO2. Formate + NAD+ <=> H+ + CO2 + NADH (R00519, EC 1.17.1.9). Catalysed by formate dehydrogenase subunit gamma: GQF42_11125.
  S-(Hydroxymethyl)glutathione => S-Formylglutathione. S-(Hydroxymethyl)glutathione + NAD+ <=> S-Formylglutathione + NADH + H+ (R06983, EC 1.1.1.284). Catalysed by S-(hydroxymethyl)glutathione dehydrogenase / alcohol dehydrogenase: GQF42_11260, GQF42_14510.
  5,6,7,8-Tetrahydromethanopterin + Formaldehyde => 5,10-Methylenetetrahydromethanopterin. 5,6,7,8-Tetrahydromethanopterin + Formaldehyde <=> 5,10-Methylenetetrahydromethanopterin + H2O (R08058, EC 4.2.1.147). Catalysed by 5,6,7,8-tetrahydromethanopterin hydro-lyase: fae (GQF42_39910).

The pathway described above: Methane metabolism - Streptomyces broussonetiae
KEGG pathway sbro00680
Class: Metabolism > Energy metabolism
